# RNA degradation - Sporothrix schenckii
KEGG pathway ssck03018
Organism: Sporothrix schenckii (Eukaryotes > Fungi > Ascomycetes > Sordariomycetes)
Genes are placed on KEGG's reference pathway by orthology. The organism may not use every step.
Class: Genetic Information Processing > Folding, sorting and degradation

Interactions and regulation (reference wiring, genes placed by orthology):
* SPSK_03891 [PAN2] binds SPSK_05951 [PAN3].
* SPSK_04034 [PABPC] activates SPSK_05951 [PAN3] by binding.
* SPSK_04034 [PABPC] activates SPSK_05131 [CNOT7_8].

Genes:
* SPSK_00555: scavenger mRNA-decapping enzyme DcpS [K12584; EC 3.6.1.59]
* SPSK_05568: exosome complex component CSL4 [K07573]
* SPSK_05324: exosome complex component RRP4 [K03679]
* SPSK_06541: exosome complex component RRP40 [K03681]
* SPSK_03457: exosome complex component RRP43 [K12586]
* SPSK_07783: exosome complex component MTR3, fungi type [K12587]
* SPSK_01779: exosome complex component RRP42 [K12589]
* SPSK_01875: exosome complex component RRP41 [K11600]
* SPSK_05418: exosome complex component RRP46 [K12590]
* SPSK_04467: exosome complex component RRP45 [K03678]
* SPSK_05879: exosome complex exonuclease DIS3/RRP44 [K12585; EC 3.1.13.-]
* SPSK_00427: exosome complex exonuclease RRP6 [K12591; EC 3.1.13.-]
* SPSK_09822: exosome complex protein LRP1 [K12592]
* SPSK_07064: DNA polymerase sigma subunit [K03514; EC 2.7.7.19]
* SPSK_03926: ATP-dependent RNA helicase DOB1 [K12598; EC 5.6.2.6]
* SPSK_03883: antiviral helicase SKI2 [K12599; EC 5.6.2.6]
* SPSK_00375: superkiller protein 3 [K12600]
* SPSK_01131: superkiller protein 8 [K12601]
* SPSK_07136: CCR4-NOT transcription complex subunit 6 [K12603; EC 3.1.13.4]
* SPSK_03839: CCR4-NOT transcription complex subunit 1 [K12604]
* SPSK_03046: CCR4-NOT transcription complex subunit 2 [K12605]
* SPSK_08638: CCR4-NOT transcription complex subunit 3 [K12580]
* SPSK_07058: CCR4-NOT transcription complex subunit 4 [K10643; EC 2.3.2.27]
* SPSK_05131: CCR4-NOT transcription complex subunit 7/8 [K12581]
* SPSK_09243: CCR4-NOT transcription complex subunit 9 [K12606]
* SPSK_09512: CCR4-NOT complex subunit CAF16 [K12608]
* SPSK_00658: CCR4-NOT transcriptional complex subunit CAF120 [K12609]
* SPSK_05164: poly(A)-specific ribonuclease [K01148; EC 3.1.13.4]
* SPSK_04034: polyadenylate-binding protein [K13126]
* SPSK_03891: PAB-dependent poly(A)-specific ribonuclease subunit 2 [K12571; EC 3.1.13.4]
* SPSK_05951: PAB-dependent poly(A)-specific ribonuclease subunit 3 [K12572]
* SPSK_02173: mRNA-decapping enzyme subunit 2 [K12613; EC 3.6.1.62]
* SPSK_04095: ATP-dependent RNA helicase DDX6/DHH1 [K12614; EC 5.6.2.7]
* SPSK_05943: enhancer of mRNA-decapping protein 3 [K12615]
* SPSK_08536: DNA topoisomerase 2-associated protein PAT1 [K12617]
* SPSK_04815: 5'-3' exoribonuclease 1 [K12618; EC 3.1.13.-]
* SPSK_01409: 5'-3' exoribonuclease 2 [K12619; EC 3.1.13.-]
* SPSK_01955: U6 snRNA-associated Sm-like protein LSm1 [K12620]
* SPSK_00917: U6 snRNA-associated Sm-like protein LSm2 [K12621]
* SPSK_06680: U6 snRNA-associated Sm-like protein LSm3 [K12622]
* SPSK_01268: U6 snRNA-associated Sm-like protein LSm4 [K12623]
* SPSK_05581: U6 snRNA-associated Sm-like protein LSm5 [K12624]
* SPSK_06564: U6 snRNA-associated Sm-like protein LSm7 [K12626]
* SPSK_02819: U6 snRNA-associated Sm-like protein LSm8 [K12627]
* SPSK_03292: enolase [K01689; EC 4.2.1.11]
* SPSK_05960: 6-phosphofructokinase [K00850; EC 2.7.1.11]
* SPSK_03148: molecular chaperone DnaK [K04043]
* SPSK_01586: chaperonin GroEL [K04077; EC 5.6.1.7]
